Pathway: Lysosome - Cystobacter fuscus
KEGG pathway cfus04142
Organism: Cystobacter fuscus (Prokaryotes > Bacteria > Myxococcota > Cystobacter)
Projected from a reference pathway through KEGG orthologs, so not all of it need apply to this organism.
Class: Cellular Processes > Transport and catabolism

Lysosomes are membrane-delimited organelles in animal cells serving as the cell's main digestive compartment to which all sorts of macromolecules are delivered for degradation. They contain more than 40 hydrolases in an acidic environment (pH of about 5). After synthesis in the ER, lysosomal enzymes are decorated with mannose-6-phosphate residues, which are recognized by mannose-6-phosphate receptors in the trans-Golgi network. They are packaged into clathrin-coated vesicles and are transported to late endosomes. Substances for digestion are acquired by the lysosomes via a series of processes including endocytosis, phagocytosis, and autophagy.

Genes:
CYFUS_004023: cysteine protease [K01371; EC 3.4.22.38]
CYFUS_008072: glycosyl hydrolase [K01201; EC 3.2.1.45]
CYFUS_009053: hypothetical protein [K01201; EC 3.2.1.45]
CYFUS_001055: beta-hexosaminidase [K12373; EC 3.2.1.52]
CYFUS_002235: beta-mannosidase [K01192; EC 3.2.1.25]
